Pathway: Fatty acid degradation - Porifericola rhodea
KEGG pathway prho00071
Organism: Porifericola rhodea (Prokaryotes > Bacteria > Bacteroidota > Porifericola)
Derived from the reference map by orthology, which does not show that the pathway is active here.
Class: Metabolism > Lipid metabolism

## beta-Oxidation (module M00087, partly present)
Step 1: Palmitoyl-CoA => trans-Hexadec-2-enoyl-CoA. Palmitoyl-CoA + FAD <=> trans-Hexadec-2-enoyl-CoA + FADH2 (R01279, EC 1.3.8.7). Catalysed by acyl-CoA dehydrogenase: PZB74_16370.
Step 2: trans-Hexadec-2-enoyl-CoA <=> (S)-3-Hydroxyhexadecanoyl-CoA. Reaction R04738. No gene is listed for this step.
Step 3: (S)-3-Hydroxyhexadecanoyl-CoA <=> 3-Oxopalmitoyl-CoA. (S)-3-Hydroxyhexadecanoyl-CoA + NAD+ <=> 3-Oxopalmitoyl-CoA + NADH + H+ (R04737, EC 1.1.1.35). Catalysed by 3-hydroxyacyl-CoA dehydrogenase: PZB74_06140.
Step 4: 3-Oxopalmitoyl-CoA <=> Tetradecanoyl-CoA + Acetyl-CoA. Tetradecanoyl-CoA + Acetyl-CoA <=> CoA + 3-Oxopalmitoyl-CoA (R03991, EC 2.3.1.16). Catalysed by acetyl-CoA acyltransferase: PZB74_07440.
Step 5: Tetradecanoyl-CoA => trans-Tetradec-2-enoyl-CoA. Tetradecanoyl-CoA + FAD <=> trans-Tetradec-2-enoyl-CoA + FADH2 (R03990, EC 1.3.8.7). Catalysed by acyl-CoA dehydrogenase: PZB74_16370.
Step 6: trans-Tetradec-2-enoyl-CoA <=> (S)-3-Hydroxytetradecanoyl-CoA. Reaction R04740. No gene is listed for this step.
Step 7: (S)-3-Hydroxytetradecanoyl-CoA <=> 3-Oxotetradecanoyl-CoA. (S)-3-Hydroxytetradecanoyl-CoA + NAD+ <=> 3-Oxotetradecanoyl-CoA + NADH (R04739, EC 1.1.1.35). Catalysed by 3-hydroxyacyl-CoA dehydrogenase: PZB74_06140.
Step 8: 3-Oxotetradecanoyl-CoA <=> Lauroyl-CoA + Acetyl-CoA. Lauroyl-CoA + Acetyl-CoA <=> CoA + 3-Oxotetradecanoyl-CoA (R03858, EC 2.3.1.16). Catalysed by acetyl-CoA acyltransferase: PZB74_07440.
Step 9: Lauroyl-CoA => 2-trans-Dodecenoyl-CoA. Lauroyl-CoA + FAD <=> 2-trans-Dodecenoyl-CoA + FADH2 (R03857, EC 1.3.8.7). Catalysed by acyl-CoA dehydrogenase: PZB74_16370.
Step 10: 2-trans-Dodecenoyl-CoA <=> (S)-3-Hydroxydodecanoyl-CoA. Reaction R04170. No gene is listed for this step.
Step 11: (S)-3-Hydroxydodecanoyl-CoA <=> 3-Oxododecanoyl-CoA. (S)-3-Hydroxydodecanoyl-CoA + NAD+ <=> 3-Oxododecanoyl-CoA + NADH + H+ (R04741, EC 1.1.1.35). Catalysed by 3-hydroxyacyl-CoA dehydrogenase: PZB74_06140.
Step 12: 3-Oxododecanoyl-CoA <=> Decanoyl-CoA + Acetyl-CoA. Decanoyl-CoA + Acetyl-CoA <=> CoA + 3-Oxododecanoyl-CoA (R04742, EC 2.3.1.16). Catalysed by acetyl-CoA acyltransferase: PZB74_07440.
Step 13: Decanoyl-CoA => trans-Dec-2-enoyl-CoA. Decanoyl-CoA + FAD <=> trans-Dec-2-enoyl-CoA + FADH2 (R04754, EC 1.3.8.7). Catalysed by acyl-CoA dehydrogenase: PZB74_16370.
Step 14: trans-Dec-2-enoyl-CoA <=> (S)-Hydroxydecanoyl-CoA. Reaction R04744. No gene is listed for this step.
Step 15: (S)-Hydroxydecanoyl-CoA <=> 3-Oxodecanoyl-CoA. (S)-Hydroxydecanoyl-CoA + NAD+ <=> 3-Oxodecanoyl-CoA + NADH + H+ (R04743, EC 1.1.1.35). Catalysed by 3-hydroxyacyl-CoA dehydrogenase: PZB74_06140.
Step 16: 3-Oxodecanoyl-CoA <=> Octanoyl-CoA + Acetyl-CoA. Octanoyl-CoA + Acetyl-CoA <=> CoA + 3-Oxodecanoyl-CoA (R03778, EC 2.3.1.16). Catalysed by acetyl-CoA acyltransferase: PZB74_07440.
Step 17: Octanoyl-CoA => trans-Oct-2-enoyl-CoA. Octanoyl-CoA + FAD <=> trans-Oct-2-enoyl-CoA + FADH2 (R03777, EC 1.3.8.7). Catalysed by acyl-CoA dehydrogenase: PZB74_16370.
Step 18: trans-Oct-2-enoyl-CoA <=> (S)-3-Hydroxyoctanoyl-CoA. Reaction R04746. No gene is listed for this step.
Step 19: (S)-3-Hydroxyoctanoyl-CoA <=> 3-Oxooctanoyl-CoA. (S)-3-Hydroxyoctanoyl-CoA + NAD+ <=> 3-Oxooctanoyl-CoA + NADH + H+ (R04745, EC 1.1.1.35). Catalysed by 3-hydroxyacyl-CoA dehydrogenase: PZB74_06140.
Step 20: 3-Oxooctanoyl-CoA <=> Hexanoyl-CoA + Acetyl-CoA. Hexanoyl-CoA + Acetyl-CoA <=> CoA + 3-Oxooctanoyl-CoA (R04747, EC 2.3.1.16). Catalysed by acetyl-CoA acyltransferase: PZB74_07440.
Step 21: Hexanoyl-CoA => trans-Hex-2-enoyl-CoA. Hexanoyl-CoA + FAD <=> trans-Hex-2-enoyl-CoA + FADH2 (R04751, EC 1.3.8.7). Catalysed by acyl-CoA dehydrogenase: PZB74_16370.
Step 22: trans-Hex-2-enoyl-CoA <=> (S)-Hydroxyhexanoyl-CoA. Reaction R04749. No gene is listed for this step.
Step 23: (S)-Hydroxyhexanoyl-CoA <=> 3-Oxohexanoyl-CoA. (S)-Hydroxyhexanoyl-CoA + NAD+ <=> 3-Oxohexanoyl-CoA + NADH + H+ (R04748, EC 1.1.1.35). Catalysed by 3-hydroxyacyl-CoA dehydrogenase: PZB74_06140.
Step 24: 3-Oxohexanoyl-CoA <=> Butanoyl-CoA + Acetyl-CoA. Acetyl-CoA + Butanoyl-CoA <=> CoA + 3-Oxohexanoyl-CoA (R01177, EC 2.3.1.16, 2.3.1.9). Catalysed by acetyl-CoA C-acetyltransferase: PZB74_04055; acetyl-CoA acyltransferase: PZB74_07440.
Step 25: Butanoyl-CoA => Crotonoyl-CoA. Butanoyl-CoA + FAD <=> FADH2 + Crotonoyl-CoA (R01175, EC 1.3.8.7). Catalysed by acyl-CoA dehydrogenase: PZB74_16370.
Step 26: Crotonoyl-CoA <=> (S)-3-Hydroxybutanoyl-CoA. Reaction R03026. No gene is listed for this step.
Step 27: (S)-3-Hydroxybutanoyl-CoA <=> Acetoacetyl-CoA. (S)-3-Hydroxybutanoyl-CoA + NAD+ <=> Acetoacetyl-CoA + NADH + H+ (R01975, EC 1.1.1.35). Catalysed by 3-hydroxyacyl-CoA dehydrogenase: PZB74_06140.
Step 28: Acetoacetyl-CoA <=> Acetyl-CoA. 2 Acetyl-CoA <=> CoA + Acetoacetyl-CoA (R00238, EC 2.3.1.16, 2.3.1.9). Catalysed by acetyl-CoA C-acetyltransferase: PZB74_04055; acetyl-CoA acyltransferase: PZB74_07440.

## Further reactions
Hexadecanoic acid <=> Palmitoyl-CoA. ATP + Hexadecanoic acid + CoA <=> AMP + Palmitoyl-CoA + Diphosphate (R01280, EC 6.2.1.3). Catalysed by long-chain-fatty-acid---CoA ligase: PZB74_00305, PZB74_13120.
Primary alcohol <=> Aldehyde. Primary alcohol + NAD+ <=> Aldehyde + NADH + H+ (R00623, EC 1.1.1.1). Catalysed by alcohol dehydrogenase: PZB74_17005.
Aldehyde <=> Fatty acid. Aldehyde + NAD+ + H2O <=> Fatty acid + NADH + H+ (R00631, EC 1.2.1.3). Catalysed by aldehyde dehydrogenase (NAD+): PZB74_01085, PZB74_14470.

## Modules complete in this genome
beta-Oxidation, acyl-CoA synthesis (M00086)
